A KEGG organism pathway
Organism: Xenorhabdus hominickii (Prokaryotes > Bacteria > Enterobacteria > Xenorhabdus)
Projected from a reference pathway through KEGG orthologs, so not all of it need apply to this organism.

Reaction sequence 1
1) L-Glutamate => L-Glutamyl-tRNA(Glu). tRNA(Glu) + L-Glutamate + ATP <=> L-Glutamyl-tRNA(Glu) + Diphosphate + AMP (R05578, EC 6.1.1.17). Catalysed by glutamyl-tRNA synthetase: A9255_01310.
2) L-Glutamyl-tRNA(Glu) => (S)-4-Amino-5-oxopentanoate. L-Glutamyl-tRNA(Glu) + NADPH + H+ <=> (S)-4-Amino-5-oxopentanoate + tRNA(Glu) + NADP+ (R04109, EC 1.2.1.70). Catalysed by glutamyl-tRNA reductase: A9255_04130.
3) (S)-4-Amino-5-oxopentanoate => 5-Aminolevulinate. 5-Aminolevulinate <=> (S)-4-Amino-5-oxopentanoate (R02272, EC 5.4.3.8). Catalysed by glutamate-1-semialdehyde 2,1-aminomutase: A9255_19540.
4) 5-Aminolevulinate => Porphobilinogen. 2 5-Aminolevulinate <=> Porphobilinogen + 2 H2O (R00036, EC 4.2.1.24). Catalysed by porphobilinogen synthase: A9255_19090.
5) Porphobilinogen => Hydroxymethylbilane. 4 Porphobilinogen + H2O <=> Hydroxymethylbilane + 4 Ammonia (R00084, EC 2.5.1.61). Catalysed by hydroxymethylbilane synthase: A9255_14130.
6) Hydroxymethylbilane => Uroporphyrinogen III. Hydroxymethylbilane <=> Uroporphyrinogen III + H2O (R03165, EC 4.2.1.75). Catalysed by uroporphyrinogen-III synthase: A9255_14135.
7) Uroporphyrinogen III => Coproporphyrinogen III. Uroporphyrinogen III <=> Coproporphyrinogen III + 4 CO2 (R03197, EC 4.1.1.37). Catalysed by uroporphyrinogen decarboxylase: A9255_16820.
8) Coproporphyrinogen III => Protoporphyrinogen IX. Coproporphyrinogen III + Oxygen <=> Protoporphyrinogen IX + 2 CO2 + 2 H2O (R03220, EC 1.3.3.3). Catalysed by coproporphyrinogen III oxidase: A9255_01030. Alternatively: Coproporphyrinogen III + 2 S-Adenosyl-L-methionine <=> Protoporphyrinogen IX + 2 CO2 + 2 L-Methionine + 2 5'-Deoxyadenosine (R06895, EC 1.3.98.3). Catalysed by oxygen-independent coproporphyrinogen III oxidase: A9255_15995.
9) Protoporphyrinogen IX => Protoporphyrin. Protoporphyrinogen IX + 3 Quinone <=> Protoporphyrin + 3 Hydroquinone (R09489, EC 1.3.5.3). Catalysed by menaquinone-dependent protoporphyrinogen oxidase: A9255_19135.
10) Protoporphyrin => Heme. Protoporphyrin + Fe2+ <=> Heme + 2 H+ (R00310, EC 4.98.1.1). Catalysed by protoporphyrin/coproporphyrin ferrochelatase: A9255_19610.

Reaction sequence 2
1) L-Glutamyl-tRNA(Glu) => (S)-4-Amino-5-oxopentanoate. Reaction R04109 (A9255_04130), as in step 2 of reaction sequence 1.
2) (S)-4-Amino-5-oxopentanoate => 5-Aminolevulinate. Reaction R02272 (A9255_19540), as in step 3 of reaction sequence 1.
3) 5-Aminolevulinate => Porphobilinogen. Reaction R00036 (A9255_19090), as in step 4 of reaction sequence 1.
4) Porphobilinogen => Hydroxymethylbilane. Reaction R00084 (A9255_14130), as in step 5 of reaction sequence 1.
5) Hydroxymethylbilane => Uroporphyrinogen III. Reaction R03165 (A9255_14135), as in step 6 of reaction sequence 1.
6) Uroporphyrinogen III => Precorrin 2. 2 S-Adenosyl-L-methionine + Uroporphyrinogen III <=> 2 S-Adenosyl-L-homocysteine + Precorrin 2 (R03194, EC 2.1.1.107). Catalysed by uroporphyrin-III C-methyltransferase / precorrin-2 dehydrogenase / sirohydrochlorin ferrochelatase: A9255_19255; uroporphyrin-III C-methyltransferase: A9255_14140.
7) Precorrin 2 => Sirohydrochlorin. Precorrin 2 + NAD+ <=> Sirohydrochlorin + NADH + H+ (R03947, EC 1.3.1.76). Catalysed by uroporphyrin-III C-methyltransferase / precorrin-2 dehydrogenase / sirohydrochlorin ferrochelatase: A9255_19255.
8) Sirohydrochlorin => Siroheme. Siroheme + 2 H+ <=> Fe2+ + Sirohydrochlorin (R02864, EC 4.99.1.4). Catalysed by uroporphyrin-III C-methyltransferase / precorrin-2 dehydrogenase / sirohydrochlorin ferrochelatase: A9255_19255.

Further reactions
* Adenosine-GDP-cobinamide + alpha-Ribazole => Cobamide coenzyme. Cobamide coenzyme + GMP <=> Adenosine-GDP-cobinamide + alpha-Ribazole (R05223, EC 2.7.8.26). Catalysed by adenosylcobinamide-GDP ribazoletransferase: cobS (A9255_20705).
* Coproporphyrin III => Fe-coproporphyrin III. Fe-coproporphyrin III + 2 H+ <=> Coproporphyrin III + Fe2+ (R11329, EC 4.99.1.9). Catalysed by protoporphyrin/coproporphyrin ferrochelatase: A9255_19610.
* Uroporphyrinogen I => Coproporphyrinogen I. Uroporphyrinogen I <=> Coproporphyrinogen I + 4 CO2 (R04972, EC 4.1.1.37). Catalysed by uroporphyrinogen decarboxylase: A9255_16820.
* Fe2+ => Fe3+. Oxygen + 4 Fe2+ + 4 H+ <=> 4 Fe3+ + 2 H2O (R00078, EC 1.16.3.1). Catalysed by bacterioferritin: A9255_14560.
* Heme => Heme O. Heme + H2O + trans,trans-Farnesyl diphosphate <=> Heme O + Diphosphate (R07411, EC 2.5.1.141). Catalysed by heme o synthase: A9255_11545.

This pathway is Porphyrin metabolism - Xenorhabdus hominickii.
KEGG pathway xho00860
Class: Metabolism > Metabolism of cofactors and vitamins

Modules complete in this genome
* Heme biosynthesis, plants and bacteria, glutamate => heme (M00121)
* Siroheme biosynthesis, glutamyl-tRNA => siroheme (M00846)
